Peptidoglycan biosynthesis in Streptomonospora litoralis

Class: Cell wall biogenesis. Proteins placed by automatic annotation (unreviewed entries).

Member: D-alanine--D-alanine ligase (EC 6.3.2.4). Genes: ddl1 (EKD16_05955, A0A4P6Q198), ddl2 (EKD16_12135, A0A4P6Q246)
  2 D-alanine + ATP = D-alanyl-D-alanine + ADP + phosphate + H(+) [RHEA:11224]
Member: UDP-N-acetylmuramate dehydrogenase (EC 1.3.1.98). Genes: murB (EKD16_21130, A0A4P6Q9M7)
  UDP-N-acetyl-alpha-D-muramate + NADP(+) = UDP-N-acetyl-3-O-(1-carboxyvinyl)-alpha-D-glucosamine + NADPH + H(+) [RHEA:12248]
Member: UDP-N-acetylmuramoyl-L-alanine--D-glutamate ligase (EC 6.3.2.9). Genes: murD (EKD16_10520, A0A4P6Q1C9)
  UDP-N-acetyl-alpha-D-muramoyl-L-alanine + D-glutamate + ATP = UDP-N-acetyl-alpha-D-muramoyl-L-alanyl-D-glutamate + ADP + phosphate + H(+) [RHEA:16429]
Member: UDP-N-acetylglucosamine 1-carboxyvinyltransferase (EC 2.5.1.7). Genes: murAA (EKD16_23960, A0A4P6Q6X6)
  phosphoenolpyruvate + UDP-N-acetyl-alpha-D-glucosamine = UDP-N-acetyl-3-O-(1-carboxyvinyl)-alpha-D-glucosamine + phosphate [RHEA:18681]
Member: UDP-N-acetylmuramate--L-alanine ligase (EC 6.3.2.8). Genes: murC (EKD16_10535, A0A4P6Q0E7)
  UDP-N-acetyl-alpha-D-muramate + L-alanine + ATP = UDP-N-acetyl-alpha-D-muramoyl-L-alanine + ADP + phosphate + H(+) [RHEA:23372]
Member: UDP-N-acetylmuramoyl-L-alanyl-D-glutamate--2,6-diaminopimelate ligase (EC 6.3.2.13). Genes: murE (EKD16_10505, A0A4P6Q563)
  UDP-N-acetyl-alpha-D-muramoyl-L-alanyl-D-glutamate + meso-2,6-diaminopimelate + ATP = UDP-N-acetyl-alpha-D-muramoyl-L-alanyl-gamma-D-glutamyl-meso-2,6-diaminopimelate + ADP + phosphate + H(+) [RHEA:23676]
Member: UDP-N-acetylmuramoyl-tripeptide--D-alanyl-D-alanine ligase (EC 6.3.2.10). Genes: murF (EKD16_10510, A0A4P6Q037)
  D-alanyl-D-alanine + UDP-N-acetyl-alpha-D-muramoyl-L-alanyl-gamma-D-glutamyl-meso-2,6-diaminopimelate + ATP = UDP-N-acetyl-alpha-D-muramoyl-L-alanyl-gamma-D-glutamyl-meso-2,6-diaminopimeloyl-D-alanyl-D-alanine + ADP + phosphate + H(+) [RHEA:28374]
Member: phospho-N-acetylmuramoyl-pentapeptide-transferase (EC 2.7.8.13). Genes: mraY (EKD16_10515, A0A4P6Q4L4)
  UDP-N-acetyl-alpha-D-muramoyl-L-alanyl-gamma-D-glutamyl-meso-2,6-diaminopimeloyl-D-alanyl-D-alanine + di-trans,octa-cis-undecaprenyl phosphate = di-trans,octa-cis-undecaprenyl diphospho-N-acetyl-alpha-D-muramoyl-L-alanyl-D-glutamyl-meso-2,6-diaminopimeloyl-D-alanyl-D-alanine + UMP [RHEA:28386]
Member: undecaprenyldiphospho-muramoylpentapeptide beta-N-acetylglucosaminyltransferase (EC 2.4.1.227). Genes: murG1 (EKD16_06350, A0A4P6PXX8), murG2 (EKD16_10530, A0A4V0ZJL4)
  di-trans,octa-cis-undecaprenyl diphospho-N-acetyl-alpha-D-muramoyl-L-alanyl-D-glutamyl-meso-2,6-diaminopimeloyl-D-alanyl-D-alanine + UDP-N-acetyl-alpha-D-glucosamine = di-trans,octa-cis-undecaprenyl diphospho-[N-acetyl-alpha-D-glucosaminyl-(1->4)]-N-acetyl-alpha-D-muramoyl-L-alanyl-D-glutamyl-meso-2,6-diaminopimeloyl-D-alanyl-D-alanine + UDP + H(+) [RHEA:31227]
Member: lipid II isoglutaminyl synthase (glutamine-hydrolyzing) (EC 6.3.5.13); glutaminase (EC 3.5.1.2). Genes: gatD (EKD16_01800, A0A4P6Q0V8)
  beta-D-GlcNAc-(1->4)-Mur2Ac(oyl-L-Ala-gamma-D-Glu-L-Lys-D-Ala-D-Ala)-di-trans,octa-cis-undecaprenyl diphosphate + L-glutamine + ATP + H2O = beta-D-GlcNAc-(1->4)-Mur2Ac(oyl-L-Ala-D-isoglutaminyl-L-Lys-D-Ala-D-Ala)-di-trans,octa-cis-undecaprenyl diphosphate + L-glutamate + ADP + phosphate + H(+) [RHEA:57928]
  L-glutamine + H2O = L-glutamate + NH4(+) [RHEA:15889]
Member: lipid II isoglutaminyl synthase (glutamine-hydrolyzing) (EC 6.3.5.13). Genes: murT (EKD16_01795, A0A4P6PVD7)
  beta-D-GlcNAc-(1->4)-Mur2Ac(oyl-L-Ala-gamma-D-Glu-L-Lys-D-Ala-D-Ala)-di-trans,octa-cis-undecaprenyl diphosphate + L-glutamine + ATP + H2O = beta-D-GlcNAc-(1->4)-Mur2Ac(oyl-L-Ala-D-isoglutaminyl-L-Lys-D-Ala-D-Ala)-di-trans,octa-cis-undecaprenyl diphosphate + L-glutamate + ADP + phosphate + H(+) [RHEA:57928]
  beta-D-GlcNAc-(1->4)-Mur2Ac(oyl-L-Ala-gamma-D-O-P-Glu-L-Lys-D-Ala-D-Ala)-di-trans,octa-cis-undecaprenyl diphosphate + NH4(+) = beta-D-GlcNAc-(1->4)-Mur2Ac(oyl-L-Ala-D-isoglutaminyl-L-Lys-D-Ala-D-Ala)-di-trans,octa-cis-undecaprenyl diphosphate + phosphate + H(+) [RHEA:57932]
  beta-D-GlcNAc-(1->4)-Mur2Ac(oyl-L-Ala-gamma-D-Glu-L-Lys-D-Ala-D-Ala)-di-trans,octa-cis-undecaprenyl diphosphate + ATP = beta-D-GlcNAc-(1->4)-Mur2Ac(oyl-L-Ala-gamma-D-O-P-Glu-L-Lys-D-Ala-D-Ala)-di-trans,octa-cis-undecaprenyl diphosphate + ADP [RHEA:59488]
Other members. Genes: lppS1 (EKD16_09975, A0A4P6Q052), lppS2 (EKD16_22160, A0A4P6Q649), EKD16_20605 (A0A4P6Q6D1), lppS3 (EKD16_24135, A0A4V0ZKD2)
